EMBL GEMs Rhodothermus profundi DSM 22212: Arginine and proline metabolism
Organism: Rhodothermus profundi DSM 22212
25 reactions and 21 genes.
The model file names no subsystems; reactions are grouped by the subsystem or pathway that their identifiers have in BiGG, VMH, KEGG or MetaCyc, so a group may be only a fragment of its pathway.

- N2-Acetyl-L-ornithine + H2O → Acetate + Ornithine in the cytosol. Acetylornithine deacetylase (EC 3.5.1.16), encoded by WP_072716065.1.
- Carbamoyl phosphate + Ornithine ⇌ L-Citrulline + H+ + Phosphate in the cytosol. Ornithine carbamoyltransferase (EC 2.1.3.3), encoded by WP_072713996.1.
- L-Aspartate + ATP + L-Citrulline → AMP + N(omega)-(L-Arginino)succinate + H+ + Diphosphate in the cytosol. Argininosuccinate synthase (EC 6.3.4.5), encoded by WP_072713999.1.
- N(omega)-(L-Arginino)succinate ⇌ L-Arginine + Fumarate in the cytosol. Argininosuccinate lyase (EC 4.3.2.1), encoded by WP_072716063.1.
- L-Arginine + H+ → Agmatine + CO2 in the cytosol. Arginine decarboxylase (EC 4.1.1.19), encoded by WP_072715185.1.
- N2-Acetyl-L-ornithine + 2-Oxoglutarate ⇌ N-Acetyl-L-glutamate 5-semialdehyde + L-Glutamate in the cytosol. Acetylornithine transaminase (EC 2.6.1.11), encoded by WP_072713997.1.
- N-Acetyl-L-glutamate 5-semialdehyde + NADP+ + Phosphate ⇌ N-Acetyl-L-glutamyl 5-phosphate + H+ + NADPH in the cytosol. N-acetyl-g-glutamyl-phosphate reductase (EC 1.2.1.38), encoded by WP_072714566.1.
- Acetyl-CoA + L-Glutamate → N-Acetyl-L-glutamate + CoA + H+ in the cytosol. N-acetylglutamate synthase (EC 2.3.1.1), encoded by WP_072714758.1.
- N-Acetyl-L-glutamate + ATP → N-Acetyl-L-glutamyl 5-phosphate + ADP in the cytosol. Acetylglutamate kinase (EC 2.7.2.8), encoded by WP_072713995.1.
- S-Adenosyl-L-methionine + H+ → S-Adenosylmethioninamine + CO2 in the cytosol. Adenosylmethionine decarboxylase (EC 4.1.1.50), encoded by WP_072715663.1.
- S-Adenosylmethioninamine + Putrescine → 5-Methylthioadenosine + H+ + Spermidine in the cytosol. Spermidine synthase (EC 2.5.1.16), encoded by WP_072715662.1 or WP_084660492.1.
- 5-Methylthioadenosine + Phosphate → Adenine + 5-Methylthio-5-deoxy-D-ribose 1-phosphate in the cytosol. 5  methylthioadenosine phosphorylase (EC 2.4.2.28), no gene assigned.
- 5-Methylthio-5-deoxy-D-ribose 1-phosphate ⇌ 5-Methylthio-5-deoxy-D-ribulose 1-phosphate in the cytosol. 5-methylthioribose-1-phosphate isomerase (EC 5.3.1.23), encoded by WP_072714268.1.
- 5-Methylthio-5-deoxy-D-ribulose 1-phosphate → H2O + 2,3-diketo-5-methylthio-1-phosphopentane in the cytosol. 5-Methylthio-5-deoxy-D-ribulose 1-phosphate dehydratase (EC 4.2.1.109), no gene assigned.
- 3 H2O + 2 NAD+ + 2,3-diketo-5-methylthio-1-phosphopentane → Formate + 4 H+ + 2 NADH + Phosphate + 2-keto-4-methylthiobutyrate in the cytosol. 2,3-diketo-5-methylthio-1-phosphopentane degradation reaction, no gene assigned.
- 2 ATP + L-Glutamine + H2O + Bicarbonate → 2 ADP + Carbamoyl phosphate + L-Glutamate + 2 H+ + Phosphate in the cytosol. Carbamoyl-phosphate synthase (glutamine-hydrolysing) (EC 6.3.5.5), encoded by WP_072714115.1 or WP_072714572.1 or (WP_072714115.1 and WP_072714572.1).
- 2-Oxoglutarate + Putrescine → 4-Aminobutanal + L-Glutamate in the cytosol. Putrescine Transaminase (EC 2.6.1.82), no gene assigned.
- 4-Aminobutanal + H2O + NAD+ → 4-Aminobutanoate + 2 H+ + NADH in the cytosol. Aminobutyraldehyde dehydrogenase (EC 1.2.1.3), encoded by WP_084660575.1.
- 4-Aminobutanoate + 2-Oxoglutarate → L-Glutamate + Succinic semialdehyde in the cytosol. 4-aminobutyrate transaminase (EC 2.6.1.19), encoded by WP_072714382.1.
- H2O + NAD+ + Succinic semialdehyde → 2 H+ + NADH + Succinate in the cytosol. Succinate-semialdehyde dehydrogenase (NAD) (EC 1.2.1.24), encoded by WP_072714125.1.
- H2O + NADP+ + Succinic semialdehyde → 2 H+ + NADPH + Succinate in the cytosol. Succinate-semialdehyde dehydrogenase (NADP) (EC 1.2.1.79), encoded by WP_072714125.1.
- 1-Pyrroline-5-carboxylate + 2 H2O + NAD+ → L-Glutamate + H+ + NADH in the cytosol. 1-pyrroline-5-carboxylate dehydrogenase (EC 1.5.1.12), encoded by WP_072714288.1.
- 1-Pyrroline-5-carboxylate + 2 H+ + NADPH → NADP+ + L-Proline in the cytosol. Pyrroline-5-carboxylate reductase (EC 1.5.1.2), encoded by WP_072714231.1.
- FAD + L-Proline → 1-Pyrroline-5-carboxylate + FADH2 + H+ in the cytosol. Proline dehydrogenase (EC 1.5.99.8), encoded by WP_072715406.1.
- 1-Pyrroline-5-carboxylate + 2 H+ + NADH → NAD+ + L-Proline in the cytosol. Pyrroline-5-carboxylate reductase(nadh) (EC 1.5.99.8), encoded by WP_072714231.1.